Pathway: Nitrogen metabolism - Acinetobacter suaedae
KEGG pathway asue00910
Organism: Acinetobacter suaedae (Prokaryotes > Bacteria > other Gammaproteobacteria > Acinetobacter)
Genes are placed on KEGG's reference pathway by orthology. The organism may not use every step.
Only part of this genome's gene assignments is listed here.
Class: Metabolism > Energy metabolism

[Assimilatory nitrate reduction, nitrate => ammonia (module M00531, partly present)]
1) Nitrate <=> Nitrite. Nitrite + Acceptor + H2O <=> Nitrate + Reduced acceptor (R00798, EC 1.7.99.-). Catalysed by assimilatory nitrate reductase catalytic subunit: F2A31_08615.
2) Nitrite => Ammonia. Ammonia + 3 NAD+ + 2 H2O <=> Nitrite + 3 NADH + 3 H+ (R00787, EC 1.7.1.15, 1.7.1.4). Catalysed by nitrite reductase (NADH) large subunit: nirB (F2A31_08625); nitrite reductase [NAD(P)H] large subunit: nirD (F2A31_08620). Alternatively: Ammonia + 3 NADP+ + 2 H2O <=> Nitrite + 3 NADPH + 3 H+ (R00789, EC 1.7.1.4). Catalysed by nitrite reductase [NAD(P)H] large subunit: nirD.

[Further reactions]
  Ammonia => L-Glutamine. ATP + L-Glutamate + Ammonia <=> ADP + Orthophosphate + L-Glutamine (R00253, EC 6.3.1.2). Catalysed by glutamine synthetase: glnA (F2A31_09985).
  L-Glutamate <=> Ammonia. L-Glutamate + NADP+ + H2O <=> 2-Oxoglutarate + Ammonia + NADPH + H+ (R00248, EC 1.4.1.13). Catalysed by glutamate synthase (NADPH) large chain: gltB (F2A31_01350); glutamate synthase (NADPH) small chain: F2A31_01355.
  L-Glutamine => L-Glutamate. 2 L-Glutamate + NADP+ <=> L-Glutamine + 2-Oxoglutarate + NADPH + H+ (R00114, EC 1.4.1.13). Catalysed by glutamate synthase (NADPH) large chain: gltB; glutamate synthase (NADPH) small chain: F2A31_01355.

[Other genes on the map]
  F2A31_13900: ABC transporter substrate-binding protein [K15576]
